One subsystem of kmar (Kluyveromyces_marxianus-GEM), a genome-scale metabolic model of Kluyveromyces marxianus: 4 reactions and 4 genes.

- H2O + 2-Aminobut-2-enoate <=> NH3 + 2-Oxobutanoate in the cytoplasm. R08637 C3 (2-Aminobut-2-enoate+H2O<=>2-Oxobutanoate+NH3), encoded by COBRAProtein212 or COBRAProtein837.
- 2,5-Diaminopyrimidine nucleoside triphosphate => 2,5-Diamino-6-(5'-triphosphoryl-3',4'-trihydroxy-2'-oxopentyl)-amino-4-oxopyrimidine in the cytoplasm. R05048 C3 (2,5-Diaminopyrimidinenucleosidetriphosphate=>2,5-Diamino-6-(5'-triphosphoryl-3',4'-trihydroxy-2'-oxopentyl)-amino-4-oxopyrimidine), encoded by COBRAProtein82.
- 2,5-Diamino-6-(5'-triphosphoryl-3',4'-trihydroxy-2'-oxopentyl)-amino-4-oxopyrimidine => H2O + 7,8-Dihydroneopterin 3'-triphosphate in the cytoplasm. R04639 C3 (2,5-Diamino-6-(5'-triphosphoryl-3',4'-trihydroxy-2'-oxopentyl)-amino-4-oxopyrimidine=>7,8-Dihydroneopterin3'-triphosphate+H2O), encoded by COBRAProtein82.
- (2S)-2-Isopropyl-3-oxosuccinate => CO2 + 4-Methyl-2-oxopentanoate in the mitochondrion. R01652 C4 ((2S)-2-Isopropyl-3-oxosuccinate=>4-Methyl-2-oxopentanoate+CO2), encoded by COBRAProtein232.

Genes: COBRAProtein212, COBRAProtein837, COBRAProtein82, COBRAProtein232

Subsystem: Spontaneous